Mycolic acid biosynthesis in Sanguibacter inulinus

Class: Lipid metabolism. Proteins placed by automatic annotation (unreviewed entries).

Member: enoyl-[acyl-carrier-protein] reductase (NADH) (EC 1.3.1.9). Genes: fabI (HZZ10_07785, A0A853ES56), fabI (HZZ10_17625, A0A853F2U2)
  a 2,3-saturated acyl-[ACP] + NAD(+) = a (2E)-enoyl-[ACP] + NADH + H(+) [RHEA:10240]
